Selenocysteinyl-tRNA(Sec) biosynthesis in Szabonella alba

Class: Aminoacyl-tRNA biosynthesis. Proteins placed by automatic annotation (unreviewed entries).

Sub-pathway: L-seryl-tRNA(Sec) from L-serine and tRNA(Sec)
Step 1 of 1: serine--tRNA ligase (EC 6.1.1.11). Genes: serS (JL811_13815, A0A8K0Y0Y4)
  tRNA(Ser) + L-serine + ATP = L-seryl-tRNA(Ser) + AMP + diphosphate + H(+) [RHEA:12292]
  tRNA(Sec) + L-serine + ATP = L-seryl-tRNA(Sec) + AMP + diphosphate + H(+) [RHEA:42580]
